Pathway: Purine metabolism - Aquella oligotrophica
KEGG pathway nba00230
Organism: Aquella oligotrophica (Prokaryotes > Bacteria > Betaproteobacteria > Aquella)
Genes are placed on KEGG's reference pathway by orthology. The organism may not use every step.
Class: Metabolism > Nucleotide metabolism

## De novo purine biosynthesis, PRPP + glutamine => IMP (module M00048, complete in this genome)
(1) 5-Phospho-alpha-D-ribose 1-diphosphate + L-Glutamine => 5-Phosphoribosylamine. 5-Phosphoribosylamine + Diphosphate + L-Glutamate <=> L-Glutamine + 5-Phospho-alpha-D-ribose 1-diphosphate + H2O (R01072, EC 2.4.2.14). Catalysed by amidophosphoribosyltransferase: CUN60_03275, CUN60_09370.
(2) 5-Phosphoribosylamine => 5'-Phosphoribosylglycinamide. ATP + 5-Phosphoribosylamine + Glycine <=> ADP + Orthophosphate + 5'-Phosphoribosylglycinamide (R04144, EC 6.3.4.13). Catalysed by phosphoribosylamine---glycine ligase: CUN60_06405.
(3) 5'-Phosphoribosylglycinamide => 5'-Phosphoribosyl-N-formylglycinamide. 10-Formyltetrahydrofolate + 5'-Phosphoribosylglycinamide <=> Tetrahydrofolate + 5'-Phosphoribosyl-N-formylglycinamide (R04325, EC 2.1.2.2). Catalysed by phosphoribosylglycinamide formyltransferase 1: CUN60_09360. Alternatively: Formate + ATP + 5'-Phosphoribosylglycinamide <=> ADP + Orthophosphate + 5'-Phosphoribosyl-N-formylglycinamide (R06974, EC 6.3.1.21). Catalysed by phosphoribosylglycinamide formyltransferase 2: CUN60_09355.
(4) 5'-Phosphoribosyl-N-formylglycinamide => 2-(Formamido)-N1-(5'-phosphoribosyl)acetamidine. ATP + 5'-Phosphoribosyl-N-formylglycinamide + L-Glutamine + H2O <=> ADP + Orthophosphate + 2-(Formamido)-N1-(5'-phosphoribosyl)acetamidine + L-Glutamate (R04463, EC 6.3.5.3). Catalysed by phosphoribosylformylglycinamidine synthase: CUN60_09380.
(5) 2-(Formamido)-N1-(5'-phosphoribosyl)acetamidine => Aminoimidazole ribotide. ATP + 2-(Formamido)-N1-(5'-phosphoribosyl)acetamidine <=> ADP + Orthophosphate + Aminoimidazole ribotide (R04208, EC 6.3.3.1). Catalysed by phosphoribosylformylglycinamidine cyclo-ligase: CUN60_09365.
(6) Aminoimidazole ribotide => 5-Carboxyamino-1-(5-phospho-D-ribosyl)imidazole. ATP + Aminoimidazole ribotide + HCO3- <=> ADP + Orthophosphate + 5-Carboxyamino-1-(5-phospho-D-ribosyl)imidazole (R07404, EC 6.3.4.18). Catalysed by 5-(carboxyamino)imidazole ribonucleotide synthase: CUN60_01670.
(7) 5-Carboxyamino-1-(5-phospho-D-ribosyl)imidazole <=> 1-(5-Phospho-D-ribosyl)-5-amino-4-imidazolecarboxylate (R07405, EC 5.4.99.18). Catalysed by 5-(carboxyamino)imidazole ribonucleotide mutase: purE (CUN60_01665).
(8) 1-(5-Phospho-D-ribosyl)-5-amino-4-imidazolecarboxylate <=> 1-(5'-Phosphoribosyl)-5-amino-4-(N-succinocarboxamide)-imidazole. ATP + 1-(5-Phospho-D-ribosyl)-5-amino-4-imidazolecarboxylate + L-Aspartate <=> ADP + Orthophosphate + 1-(5'-Phosphoribosyl)-5-amino-4-(N-succinocarboxamide)-imidazole (R04591, EC 6.3.2.6). Catalysed by phosphoribosylaminoimidazole-succinocarboxamide synthase: CUN60_09375.
(9) 1-(5'-Phosphoribosyl)-5-amino-4-(N-succinocarboxamide)-imidazole <=> 1-(5'-Phosphoribosyl)-5-amino-4-imidazolecarboxamide. 1-(5'-Phosphoribosyl)-5-amino-4-(N-succinocarboxamide)-imidazole <=> Fumarate + 1-(5'-Phosphoribosyl)-5-amino-4-imidazolecarboxamide (R04559, EC 4.3.2.2). Catalysed by adenylosuccinate lyase: CUN60_06435.
(10) 1-(5'-Phosphoribosyl)-5-amino-4-imidazolecarboxamide => 1-(5'-Phosphoribosyl)-5-formamido-4-imidazolecarboxamide. 10-Formyltetrahydrofolate + 1-(5'-Phosphoribosyl)-5-amino-4-imidazolecarboxamide <=> Tetrahydrofolate + 1-(5'-Phosphoribosyl)-5-formamido-4-imidazolecarboxamide (R04560, EC 2.1.2.3). Catalysed by phosphoribosylaminoimidazolecarboxamide formyltransferase / IMP cyclohydrolase: CUN60_09345.
(11) 1-(5'-Phosphoribosyl)-5-formamido-4-imidazolecarboxamide <=> IMP. IMP + H2O <=> 1-(5'-Phosphoribosyl)-5-formamido-4-imidazolecarboxamide (R01127, EC 3.5.4.10). Catalysed by phosphoribosylaminoimidazolecarboxamide formyltransferase / IMP cyclohydrolase: CUN60_09345.

## Adenine ribonucleotide biosynthesis, IMP => ADP,ATP (module M00049, complete in this genome)
(1) IMP => N6-(1,2-Dicarboxyethyl)-AMP. GTP + IMP + L-Aspartate <=> GDP + Orthophosphate + N6-(1,2-Dicarboxyethyl)-AMP (R01135, EC 6.3.4.4). Catalysed by adenylosuccinate synthase: CUN60_08800.
(2) N6-(1,2-Dicarboxyethyl)-AMP => AMP. N6-(1,2-Dicarboxyethyl)-AMP <=> Fumarate + AMP (R01083, EC 4.3.2.2). Catalysed by adenylosuccinate lyase: CUN60_06435.
(3) AMP <=> ADP. ATP + AMP <=> 2 ADP (R00127, EC 2.7.4.3). Catalysed by adenylate kinase: CUN60_09885.
(4) ADP <=> ATP. ATP + NDP <=> ADP + Nucleoside triphosphate (R00331, EC 2.7.4.6). Catalysed by nucleoside-diphosphate kinase: CUN60_05265.

## Deoxyribonucleotide biosynthesis, ADP/GDP/CDP/UDP => dATP/dGTP/dCTP/dUTP (module M00053, complete in this genome)
(1) ADP => dADP. dADP + Thioredoxin disulfide + H2O <=> Thioredoxin + ADP (R02017, EC 1.17.4.1). Catalysed by ribonucleoside-diphosphate reductase alpha chain: CUN60_03520; ribonucleoside-diphosphate reductase beta chain: CUN60_06775.
(2) dADP <=> dATP. ATP + dADP <=> ADP + dATP (R01137, EC 2.7.4.6). Catalysed by nucleoside-diphosphate kinase: CUN60_05265.
(3) New starting compound: GDP => dGDP. dGDP + Thioredoxin disulfide + H2O <=> GDP + Thioredoxin (R02019, EC 1.17.4.1). Catalysed by ribonucleoside-diphosphate reductase alpha chain: CUN60_03520; ribonucleoside-diphosphate reductase beta chain: CUN60_06775.
(4) dGDP <=> dGTP. ATP + dGDP <=> ADP + dGTP (R01857, EC 2.7.4.6). Catalysed by nucleoside-diphosphate kinase: CUN60_05265.
(5) New starting compound: CDP => dCDP. dCDP + Thioredoxin disulfide + H2O <=> Thioredoxin + CDP (R02024, EC 1.17.4.1). Catalysed by ribonucleoside-diphosphate reductase alpha chain: CUN60_03520; ribonucleoside-diphosphate reductase beta chain: CUN60_06775.
(6) dCDP => dCTP. ATP + dCDP <=> ADP + dCTP (R02326, EC 2.7.4.6). Catalysed by nucleoside-diphosphate kinase: CUN60_05265.
(7) New starting compound: UDP => dUDP. dUDP + Thioredoxin disulfide + H2O <=> Thioredoxin + UDP (R02018, EC 1.17.4.1). Catalysed by ribonucleoside-diphosphate reductase alpha chain: CUN60_03520; ribonucleoside-diphosphate reductase beta chain: CUN60_06775.
(8) dUDP => dUTP. ATP + dUDP <=> ADP + dUTP (R02331, EC 2.7.4.6). Catalysed by nucleoside-diphosphate kinase: CUN60_05265.

## Guanine ribonucleotide biosynthesis, IMP => GDP,GTP (module M00050, partly present)
(1) IMP => Xanthosine 5'-phosphate. Reaction R01130. No gene is listed for this step.
(2) Xanthosine 5'-phosphate => GMP. ATP + Xanthosine 5'-phosphate + Ammonia <=> AMP + Diphosphate + GMP (R01230, EC 6.3.5.2). Catalysed by GMP synthase (glutamine-hydrolysing): CUN60_01695, guaA (CUN60_00360). Alternatively: ATP + Xanthosine 5'-phosphate + L-Glutamine + H2O <=> AMP + Diphosphate + GMP + L-Glutamate (R01231, EC 6.3.5.2). Catalysed by GMP synthase (glutamine-hydrolysing): CUN60_01695, guaA.
(3) GMP <=> GDP. ATP + GMP <=> ADP + GDP (R00332, EC 2.7.4.8). Catalysed by guanylate kinase: CUN60_09655.
(4) GDP <=> GTP. ATP + GDP <=> ADP + GTP (R00330, EC 2.7.4.6). Catalysed by nucleoside-diphosphate kinase: CUN60_05265.

## Adenine ribonucleotide degradation, AMP => Urate (module M00958, partly present)
(1) AMP => IMP. Reaction R00181. No gene is listed for this step.
(2) IMP => Inosine. IMP + H2O <=> Inosine + Orthophosphate (R01126, EC 3.1.3.5). Catalysed by 5'/3'-nucleotidase: surE (CUN60_10710); 5'-nucleotidase / UDP-sugar diphosphatase: CUN60_05225.
(3) From the substrate of step 1: AMP => Adenosine. AMP + H2O <=> Adenosine + Orthophosphate (R00183, EC 3.1.3.5). Catalysed by 5'/3'-nucleotidase: surE; 5'-nucleotidase / UDP-sugar diphosphatase: CUN60_05225.
(4) Adenosine => Inosine. Adenosine + H2O <=> Inosine + Ammonia (R01560, EC 3.5.4.4). Catalysed by adenosine deaminase: add (CUN60_11780); purine-nucleoside/S-methyl-5'-thioadenosine phosphorylase / adenosine deaminase: CUN60_05880.
(5) Inosine <=> Hypoxanthine. Inosine + Orthophosphate <=> Hypoxanthine + alpha-D-Ribose 1-phosphate (R01863, EC 2.4.2.1). Catalysed by purine-nucleoside phosphorylase: deoD (CUN60_01505); purine-nucleoside/S-methyl-5'-thioadenosine phosphorylase / adenosine deaminase: CUN60_05880.
(6) Hypoxanthine => Xanthine. Reaction R01768 or R01769. No gene is listed for this step.
(7) Xanthine => Urate. Reaction R02103 or R02107. No gene is listed for this step.

## Guanine ribonucleotide degradation, GMP => Urate (module M00959, partly present)
(1) GMP => Guanosine. GMP + H2O <=> Guanosine + Orthophosphate (R01227, EC 3.1.3.5). Catalysed by 5'/3'-nucleotidase: surE; 5'-nucleotidase / UDP-sugar diphosphatase: CUN60_05225.
(2) Guanosine <=> Guanine. Guanosine + Orthophosphate <=> Guanine + alpha-D-Ribose 1-phosphate (R02147, EC 2.4.2.1). Catalysed by purine-nucleoside phosphorylase: deoD; purine-nucleoside/S-methyl-5'-thioadenosine phosphorylase / adenosine deaminase: CUN60_05880.
(3) Guanine => Xanthine. Guanine + H2O <=> Xanthine + Ammonia (R01676, EC 3.5.4.3). Catalysed by guanine deaminase: guaD (CUN60_00640), guaD (CUN60_10320).
(4) Xanthine => Urate. Reaction R02103 or R02107. No gene is listed for this step.

## Further reactions
D-Ribose 5-phosphate => 5-Phospho-alpha-D-ribose 1-diphosphate. ATP + D-Ribose 5-phosphate <=> AMP + 5-Phospho-alpha-D-ribose 1-diphosphate (R01049, EC 2.7.6.1). Catalysed by ribose-phosphate pyrophosphokinase: CUN60_11915.
1-(5'-Phosphoribosyl)-5-amino-4-imidazolecarboxamide <=> 5-Amino-4-imidazolecarboxyamide. 1-(5'-Phosphoribosyl)-5-amino-4-imidazolecarboxamide + Diphosphate <=> 5-Amino-4-imidazolecarboxyamide + 5-Phospho-alpha-D-ribose 1-diphosphate (R04378, EC 2.4.2.7). Catalysed by adenine phosphoribosyltransferase: CUN60_07680.
Adenine => Hypoxanthine. Adenine + H2O <=> Hypoxanthine + Ammonia (R01244, EC 3.5.4.2). Catalysed by adenine deaminase: CUN60_10290.
Hypoxanthine => IMP. IMP + Diphosphate <=> Hypoxanthine + 5-Phospho-alpha-D-ribose 1-diphosphate (R01132, EC 2.4.2.8). Catalysed by hypoxanthine phosphoribosyltransferase: CUN60_03875.
Adenine <=> Deoxyadenosine. Deoxyadenosine + Orthophosphate <=> Adenine + 2-Deoxy-D-ribose 1-phosphate (R02557, EC 2.4.2.1). Catalysed by purine-nucleoside phosphorylase: deoD.
dAMP <=> dADP. ATP + dAMP <=> ADP + dADP (R01547, EC 2.7.4.3). Catalysed by adenylate kinase: CUN60_09885.
dAMP <=> Deoxyadenosine. dAMP + H2O <=> Deoxyadenosine + Orthophosphate (R02088, EC 3.1.3.5). Catalysed by 5'/3'-nucleotidase: surE; 5'-nucleotidase / UDP-sugar diphosphatase: CUN60_05225.
Deoxyadenosine => Deoxyinosine. Deoxyadenosine + H2O <=> Deoxyinosine + Ammonia (R02556, EC 3.5.4.4). Catalysed by adenosine deaminase: add.
Deoxyinosine <=> Hypoxanthine. Deoxyinosine + Orthophosphate <=> Hypoxanthine + 2-Deoxy-D-ribose 1-phosphate (R02748, EC 2.4.2.1). Catalysed by purine-nucleoside phosphorylase: deoD.
AMP <=> Adenine. AMP + Diphosphate <=> Adenine + 5-Phospho-alpha-D-ribose 1-diphosphate (R00190, EC 2.4.2.7). Catalysed by adenine phosphoribosyltransferase: CUN60_07680.
Adenosine <=> Adenine. Adenosine + Orthophosphate <=> Adenine + alpha-D-Ribose 1-phosphate (R01561, EC 2.4.2.1). Catalysed by purine-nucleoside phosphorylase: deoD; purine-nucleoside/S-methyl-5'-thioadenosine phosphorylase / adenosine deaminase: CUN60_05880.
Xanthine => Xanthosine 5'-phosphate. Xanthosine 5'-phosphate + Diphosphate <=> Xanthine + 5-Phospho-alpha-D-ribose 1-diphosphate (R02142, EC 2.4.2.8). Catalysed by hypoxanthine phosphoribosyltransferase: CUN60_03875.
Xanthosine 5'-phosphate => Xanthosine. Xanthosine 5'-phosphate + H2O <=> Xanthosine + Orthophosphate (R02719, EC 3.1.3.5). Catalysed by 5'/3'-nucleotidase: surE; 5'-nucleotidase / UDP-sugar diphosphatase: CUN60_05225.
Xanthosine <=> Xanthine. Xanthosine + Orthophosphate <=> Xanthine + alpha-D-Ribose 1-phosphate (R02297, EC 2.4.2.1). Catalysed by purine-nucleoside phosphorylase: deoD.
P1,P4-Bis(5'-adenosyl)tetraphosphate => ADP. P1,P4-Bis(5'-adenosyl)tetraphosphate + H2O <=> 2 ADP (R00125, EC 3.6.1.41). Catalysed by bis(5'-nucleosyl)-tetraphosphatase (symmetrical): CUN60_09960.
ATP => 3',5'-Cyclic AMP. ATP <=> 3',5'-Cyclic AMP + Diphosphate (R00089, EC 4.6.1.1). Catalysed by adenylate cyclase: CUN60_01615, CUN60_10235.
GMP => IMP. IMP + Ammonia + NADP+ <=> GMP + NADPH + H+ (R01134, EC 1.7.1.7). Catalysed by GMP reductase: CUN60_03490.
Guanine => GMP. GMP + Diphosphate <=> Guanine + 5-Phospho-alpha-D-ribose 1-diphosphate (R01229, EC 2.4.2.8). Catalysed by hypoxanthine phosphoribosyltransferase: CUN60_03875.
dGTP => dGMP. dGTP + H2O <=> dGMP + Diphosphate (R01855, EC 3.6.1.-). Catalysed by XTP/dITP diphosphohydrolase: rdgB (CUN60_02500).
dGMP <=> Deoxyguanosine. dGMP + H2O <=> Deoxyguanosine + Orthophosphate (R01968, EC 3.1.3.5). Catalysed by 5'/3'-nucleotidase: surE; 5'-nucleotidase / UDP-sugar diphosphatase: CUN60_05225.
dGMP <=> dGDP. ATP + dGMP <=> ADP + dGDP (R02090, EC 2.7.4.8). Catalysed by guanylate kinase: CUN60_09655.
N6-Succino-2-amino-2'-deoxyadenylate => dZMP. N6-Succino-2-amino-2'-deoxyadenylate <=> dZMP + Fumarate (R12851, EC 4.3.2.2). Catalysed by adenylosuccinate lyase: CUN60_06435.
dZMP => dZDP. dZMP + ATP <=> dZDP + ADP (R12852, EC 2.7.4.8). Catalysed by guanylate kinase: CUN60_09655.
dZDP => dZTP. dZDP + ATP <=> dZTP + ADP (R12853, EC 2.7.4.6). Catalysed by nucleoside-diphosphate kinase: CUN60_05265.
Deoxyguanosine <=> Guanine. Deoxyguanosine + Orthophosphate <=> Guanine + 2-Deoxy-D-ribose 1-phosphate (R01969, EC 2.4.2.1). Catalysed by purine-nucleoside phosphorylase: deoD.
dGTP => Deoxyguanosine. dGTP + H2O <=> Deoxyguanosine + Triphosphate (R01856, EC 3.1.5.1). Catalysed by dGTPase: CUN60_02160.
GTP => Guanosine 3'-diphosphate 5'-triphosphate. ATP + GTP <=> AMP + Guanosine 3'-diphosphate 5'-triphosphate (R00429, EC 2.7.6.5). Catalysed by GTP pyrophosphokinase: CUN60_02165; GTP diphosphokinase / guanosine-3',5'-bis(diphosphate) 3'-diphosphatase: CUN60_09665.
Guanosine 3'-diphosphate 5'-triphosphate <=> Guanosine 3',5'-bis(diphosphate). Guanosine 3'-diphosphate 5'-triphosphate + H2O <=> Guanosine 3',5'-bis(diphosphate) + Orthophosphate (R03409, EC 3.6.1.11, 3.6.1.40). Catalysed by exopolyphosphatase / guanosine-5'-triphosphate,3'-diphosphate pyrophosphatase: CUN60_04940.
Guanosine 3',5'-bis(diphosphate) <=> GDP. Guanosine 3',5'-bis(diphosphate) + H2O <=> GDP + Diphosphate (R00336, EC 3.1.7.2). Catalysed by GTP diphosphokinase / guanosine-3',5'-bis(diphosphate) 3'-diphosphatase: CUN60_09665.
GTP => 3',5'-Cyclic GMP. GTP <=> 3',5'-Cyclic GMP + Diphosphate (R00434, EC 4.6.1.1). Catalysed by adenylate cyclase: CUN60_01615, CUN60_10235.
IDP <=> ITP. ATP + IDP <=> ADP + ITP (R00722, EC 2.7.4.6). Catalysed by nucleoside-diphosphate kinase: CUN60_05265.
ITP => IMP. ITP + H2O <=> IMP + Diphosphate (R00720, EC 3.6.1.66). Catalysed by XTP/dITP diphosphohydrolase: rdgB.
ADP-ribose => D-Ribose 5-phosphate. ADP-ribose + H2O <=> AMP + D-Ribose 5-phosphate (R01054, EC 3.6.1.13, 3.6.1.-). Catalysed by ADP-ribose diphosphatase: CUN60_07380.
alpha-D-Ribose 1-phosphate <=> D-Ribose 5-phosphate (R01057, EC 5.4.2.2, 5.4.2.7). Catalysed by phosphoglucomutase: CUN60_06000; phosphopentomutase: CUN60_09075; phosphomannomutase / phosphoglucomutase: CUN60_08870.
XTP => Xanthosine 5'-phosphate. XTP + H2O <=> Xanthosine 5'-phosphate + Diphosphate (R02720, EC 3.6.1.66). Catalysed by XTP/dITP diphosphohydrolase: rdgB.
dIDP <=> dITP. ATP + dIDP <=> ADP + dITP (R03530, EC 2.7.4.6). Catalysed by nucleoside-diphosphate kinase: CUN60_05265.
dITP => 2'-Deoxyinosine 5'-phosphate. dITP + H2O <=> 2'-Deoxyinosine 5'-phosphate + Diphosphate (R03531, EC 3.6.1.66). Catalysed by XTP/dITP diphosphohydrolase: rdgB.
3'-AMP => Adenosine. 3'-AMP + H2O <=> Adenosine + Orthophosphate (R01562, EC 3.1.3.6). Catalysed by 5'/3'-nucleotidase: surE.
Guanosine 3'-phosphate => Guanosine. Guanosine 3'-phosphate + H2O <=> Guanosine + Orthophosphate (R02148, EC 3.1.3.6). Catalysed by 5'/3'-nucleotidase: surE.

## Modules complete in this genome
De novo purine biosynthesis, PRPP + glutamine => IMP (M00048)
Adenine ribonucleotide biosynthesis, IMP => ADP,ATP (M00049)
Deoxyribonucleotide biosynthesis, ADP/GDP/CDP/UDP => dATP/dGTP/dCTP/dUTP (M00053)
PRPP biosynthesis, ribose-5P => PRPP (M00005)
